Protein biosynthesis > translation initiation > Pre-Initiation Complex (PIC) module > eIF2 Met-tRNA binding factor activity > eIF2 Met-tRNA binding factor complex
Solanum lycopersicum, MapMan bin assignment (PLAZA 5.0)

Identifier: 17.4.1.2.1
Parent bin: Protein biosynthesis > translation initiation > Pre-Initiation Complex (PIC) module > eIF2 Met-tRNA binding factor activity
Child terms with annotated genes: Protein biosynthesis > translation initiation > Pre-Initiation Complex (PIC) module > eIF2 Met-tRNA binding factor activity > eIF2 Met-tRNA binding factor complex > component eIF2-alpha (1); Protein biosynthesis > translation initiation > Pre-Initiation Complex (PIC) module > eIF2 Met-tRNA binding factor activity > eIF2 Met-tRNA binding factor complex > component eIF2-beta (1); Protein biosynthesis > translation initiation > Pre-Initiation Complex (PIC) module > eIF2 Met-tRNA binding factor activity > eIF2 Met-tRNA binding factor complex > component eIF2-gamma (3)

Protein biosynthesis > translation initiation > Pre-Initiation Complex (PIC) module > eIF2 Met-tRNA binding factor activity > eIF2 Met-tRNA binding factor complex > component eIF2-alpha (1):
LOC101257451

Protein biosynthesis > translation initiation > Pre-Initiation Complex (PIC) module > eIF2 Met-tRNA binding factor activity > eIF2 Met-tRNA binding factor complex > component eIF2-beta (1):
Solyc06g082580.4

Protein biosynthesis > translation initiation > Pre-Initiation Complex (PIC) module > eIF2 Met-tRNA binding factor activity > eIF2 Met-tRNA binding factor complex > component eIF2-gamma (3):
LOC101244374, LOC101256915, LOC101262400
